EMBL GEMs Bacillus ndiopicus: Membrane Metabolism
Organism: Bacillus ndiopicus
9 reactions.
The model file names no subsystems; reactions are grouped by the subsystem or pathway that their identifiers have in BiGG, VMH, KEGG or MetaCyc, so a group may be only a fragment of its pathway.

1. FASm220
   3 H+ + (S)-Methylmalonyl-CoA + 2 NADPH + Arachidic acid => CO2 + CoA + H2O + 2 NADP+ + Methyl behenic acid  (cytosol)

2. FASm240
   3 H+ + (S)-Methylmalonyl-CoA + 2 NADPH + Methyl behenic acid => CO2 + CoA + H2O + 2 NADP+ + Dimethyl lignoceric acid  (cytosol)

3. FASm260
   3 H+ + (S)-Methylmalonyl-CoA + 2 NADPH + Dimethyl lignoceric acid => CO2 + CoA + H2O + 2 NADP+ + Tri-methyl hexacosanoate  (cytosol)

4. FASm280
   3 H+ + (S)-Methylmalonyl-CoA + 2 NADPH + Tri-methyl hexacosanoate => CO2 + CoA + H2O + 2 NADP+ + Tetra-methyl octacosanoate  (cytosol)

5. PDIMAS
   2 H+ + 2 Tetra-methyl octacosanoate + Phthiocerol A => 2 H2O + Phthiocerol dimycocerosate A (Mtb)  (cytosol)

6. PREPTHS
   14 H+ + 2 Malonyl-CoA + 2 (S)-Methylmalonyl-CoA + 10 NADPH + Eicosanoyl-ACP (n-C20:0) => 2 CO2 + 4 CoA + 5 H2O + 10 NADP+ + Phthiocerol precursor bound ACP  (cytosol)

7. PREPHACPH
   H2O + Phthiocerol precursor bound ACP => Acyl carrier protein + H+ + Phthiocerol precursor  (cytosol)

8. PHTHDLS
   H+ + Phthiocerol precursor => CO2 + Phthiodolone  (cytosol)

9. PHTHS
   S-Adenosyl-L-methionine + NADPH + Phthiodolone => S-Adenosyl-L-homocysteine + NADP+ + Phthiocerol A  (cytosol)